MapMan bin: Protein biosynthesis > translation initiation > Pre-Initiation Complex (PIC) module > eIF3 mRNA-to-PIC binding complex > component eIF3j
Species: Lonicera japonica
Database: MapMan bin assignment (PLAZA 5.0)
Identifier: 17.4.1.3.10
Parent bin: Protein biosynthesis > translation initiation > Pre-Initiation Complex (PIC) module > eIF3 mRNA-to-PIC binding complex

Genes assigned to this bin (2):
- Lj3A832G16
- Lj6P692T22
